A KEGG organism pathway
Organism: Candidatus Tokpelaia hoelldoblerii (Prokaryotes > Bacteria > Alphaproteobacteria > Tokpelaia)
The steps and any description are KEGG's general ones. This genome's genes are matched to them by orthology.

[Genes]
rppH (BHV28_11190): RNA pyrophosphohydrolase [K08311; EC 3.6.1.-]
rne (BHV28_09410): Ribonuclease E [K08300; EC 3.1.26.12]
eno (BHV28_06640): Enolase [K01689; EC 4.2.1.11]
pnp (BHV28_14720): Polyribonucleotide nucleotidyltransferase [K00962; EC 2.7.7.8]
BHV28_09820: RNA helicase [K11927; EC 5.6.2.7]
rnr (BHV28_06800): Ribonuclease R [K12573; EC 3.1.13.1]
BHV28_11060: MBL fold metallo-hydrolase [K12574; EC 3.1.-.-]
dnaK (BHV28_16920): Chaperone protein DnaK [K04043]
groEL (BHV28_04540): GroEL chaperonin [K04077; EC 5.6.1.7]
hfq (BHV28_09130): RNA-binding protein Hfq [K03666]
ppk (BHV28_08160): Polyphosphate kinase [K00937; EC 2.7.4.1]
BHV28_04880: Polynucleotide adenylyltransferase region [K00970; EC 2.7.7.19]

The pathway described above: RNA degradation - Candidatus Tokpelaia hoelldoblerii
KEGG pathway thd03018
Class: Genetic Information Processing > Folding, sorting and degradation
